# Gordonia phage Rabbitrun

Carbohydrate-active enzymes of this genome, by CAZy family (locus or protein name [GenBank protein]).
Taxonomy ID: 2762280
Lineage: Viruses; Duplodnaviria; Heunggongvirae; Uroviricota; Caudoviricetes; Caudoviricetes incertae sedis; Deeyouvirinae; Nevillevirus; Nevillevirus rabbitrun
Glycoside Hydrolases (GH) in 1 proteins

GHnc
  SEA_RABBITRUN_28 [QNJ57072.1]